A KEGG organism pathway
Organism: Actinobacillus genomosp. 1 (Prokaryotes > Bacteria > other Gammaproteobacteria > Actinobacillus)
Projected from a reference pathway through KEGG orthologs, so not all of it need apply to this organism.

[Reaction sequence 1 (genes listed for only part of it)]
1. L-Aspartate => 4-Phospho-L-aspartate. ATP + L-Aspartate <=> ADP + 4-Phospho-L-aspartate (R00480, EC 2.7.2.4). Catalysed by aspartate kinase: lysC (NYR63_03630); bifunctional aspartokinase / homoserine dehydrogenase 1: thrA (NYR63_01370).
2. 4-Phospho-L-aspartate => L-Aspartate 4-semialdehyde. L-Aspartate 4-semialdehyde + Orthophosphate + NADP+ <=> 4-Phospho-L-aspartate + NADPH + H+ (R02291, EC 1.2.1.11). Catalysed by aspartate-semialdehyde dehydrogenase: asd (NYR63_00025).
3. L-Aspartate 4-semialdehyde <=> L-Homoserine. L-Homoserine + NAD+ <=> L-Aspartate 4-semialdehyde + NADH + H+ (R01773, EC 1.1.1.3). Catalysed by bifunctional aspartokinase / homoserine dehydrogenase 1: thrA. Alternatively: L-Homoserine + NADP+ <=> L-Aspartate 4-semialdehyde + NADPH + H+ (R01775, EC 1.1.1.3). Catalysed by bifunctional aspartokinase / homoserine dehydrogenase 1: thrA.
4. L-Homoserine <=> O-Succinyl-L-homoserine. Succinyl-CoA + L-Homoserine <=> CoA + O-Succinyl-L-homoserine (R01777, EC 2.3.1.46). Catalysed by homoserine O-acetyltransferase/O-succinyltransferase: NYR63_02460.
5. O-Succinyl-L-homoserine => L-Cystathionine. O-Succinyl-L-homoserine + L-Cysteine <=> L-Cystathionine + Succinate (R03260, EC 2.5.1.48). Catalysed by cystathionine gamma-synthase: NYR63_03510.
6. From the product of step 3: L-Homoserine => O-Phospho-L-homoserine. ATP + L-Homoserine <=> ADP + O-Phospho-L-homoserine (R01771, EC 2.7.1.39). Catalysed by homoserine kinase: thrB (NYR63_01365).
7. O-Phospho-L-homoserine => L-Cystathionine. Reaction R13363. No gene is listed for this step.
8. L-Cystathionine => L-Homocysteine. L-Cystathionine + H2O <=> L-Homocysteine + Ammonia + Pyruvate (R01286, EC 4.4.1.13). Catalysed by cysteine-S-conjugate beta-lyase: metC (NYR63_01745).
9. L-Homocysteine => L-Methionine. 5-Methyltetrahydropteroyltri-L-glutamate + L-Homocysteine <=> Tetrahydropteroyltri-L-glutamate + L-Methionine (R04405, EC 2.1.1.14). Catalysed by 5-methyltetrahydropteroyltriglutamate--homocysteine methyltransferase: metE (NYR63_06015), NYR63_09170.

[Reaction sequence 2]
1. L-Serine <=> O-Acetyl-L-serine. L-Serine + Acetyl-CoA <=> O-Acetyl-L-serine + CoA (R00586, EC 2.3.1.30). Catalysed by serine O-acetyltransferase: cysE (NYR63_07800).
2. O-Acetyl-L-serine + Hydrogen sulfide => L-Cysteine. O-Acetyl-L-serine + Hydrogen sulfide <=> L-Cysteine + Acetate (R00897, EC 2.5.1.47). Catalysed by cysteine synthase: cysK (NYR63_01360).

[Reaction sequence 3 (genes listed for only part of it)]
1. L-Methionine => S-Adenosyl-L-methionine. Orthophosphate + Diphosphate + S-Adenosyl-L-methionine <=> ATP + L-Methionine + H2O (R00177, EC 2.5.1.6). Catalysed by S-adenosylmethionine synthetase: metK (NYR63_05630).
2. S-Adenosyl-L-methionine => S-Adenosyl-L-homocysteine. Reaction R10404. No gene is listed for this step.
3. S-Adenosyl-L-homocysteine => S-Ribosyl-L-homocysteine. S-Adenosyl-L-homocysteine + H2O <=> S-Ribosyl-L-homocysteine + Adenine (R00194, EC 3.2.2.9). Catalysed by adenosylhomocysteine nucleosidase: mtnN (NYR63_08845).
4. S-Ribosyl-L-homocysteine => L-Homocysteine. S-Ribosyl-L-homocysteine <=> (S)-4,5-Dihydroxypentane-2,3-dione + L-Homocysteine (R01291, EC 4.4.1.21). Catalysed by S-ribosylhomocysteine lyase: luxS (NYR63_06405).
5. L-Homocysteine => L-Cystathionine. Reaction R10305. No gene is listed for this step.
6. L-Cystathionine <=> L-Cysteine. Reaction R01001. No gene is listed for this step.

[Further reactions]
  5'-Methylthioadenosine => 5-Methylthio-D-ribose. 5'-Methylthioadenosine + H2O <=> Adenine + 5-Methylthio-D-ribose (R01401, EC 3.2.2.9). Catalysed by adenosylhomocysteine nucleosidase: mtnN.
  5'-Methylthioadenosine => S-Methyl-5-thio-D-ribose 1-phosphate. 5'-Methylthioadenosine + Orthophosphate <=> Adenine + S-Methyl-5-thio-D-ribose 1-phosphate (R01402, EC 2.4.2.28). Catalysed by purine-nucleoside/S-methyl-5'-thioadenosine phosphorylase / adenosine deaminase: pgeF (NYR63_02330).
  Methanethiol => L-Methionine. O-Acetyl-L-homoserine + Methanethiol <=> L-Methionine + Acetate (R00651, EC 2.5.1.49). Catalysed by O-acetylhomoserine (thiol)-lyase: NYR63_03600.
  L-Homoserine => O-Acetyl-L-homoserine. Acetyl-CoA + L-Homoserine <=> CoA + O-Acetyl-L-homoserine (R01776, EC 2.3.1.31). Catalysed by homoserine O-acetyltransferase/O-succinyltransferase: NYR63_02460.
  O-Acetyl-L-homoserine => L-Homocysteine. O-Acetyl-L-homoserine + Hydrogen sulfide <=> L-Homocysteine + Acetate (R01287, EC 2.5.1.49). Catalysed by O-acetylhomoserine (thiol)-lyase: NYR63_03600.
  O-Acetyl-L-homoserine => L-Homocysteine. O-Acetyl-L-homoserine + Thiosulfate + Thioredoxin + H+ <=> L-Homocysteine + Sulfite + Thioredoxin disulfide + Acetate (R02026). Catalysed by cystathionine gamma-synthase: NYR63_03510; O-acetylhomoserine (thiol)-lyase: NYR63_03600.
  O-Acetyl-L-homoserine => L-Cystathionine. O-Acetyl-L-homoserine + L-Cysteine <=> L-Cystathionine + Acetate (R03217, EC 2.5.1.48). Catalysed by cystathionine gamma-synthase: NYR63_03510.
  O-Succinyl-L-homoserine => 2-Oxobutanoate. O-Succinyl-L-homoserine + H2O <=> 2-Oxobutanoate + Succinate + Ammonia (R00999, EC 2.5.1.48). Catalysed by cystathionine gamma-synthase: NYR63_03510.
  2-Oxobutanoate <=> (S)-2-Aminobutanoate. (S)-2-Aminobutanoate + 2-Oxoglutarate <=> 2-Oxobutanoate + L-Glutamate (R10991, EC 2.6.1.42). Catalysed by branched-chain amino acid aminotransferase: NYR63_00390.
  (S)-2-Aminobutanoate => gamma-L-Glutamyl-L-2-aminobutyrate. ATP + L-Glutamate + (S)-2-Aminobutanoate <=> ADP + Orthophosphate + gamma-L-Glutamyl-L-2-aminobutyrate (R10993, EC 6.3.2.2). Catalysed by glutamate---cysteine ligase: gshAB (NYR63_07885).
  O-Succinyl-L-homoserine => L-Homocysteine. O-Succinyl-L-homoserine + Hydrogen sulfide <=> L-Homocysteine + Succinate (R01288, EC 2.5.1.48). Catalysed by cystathionine gamma-synthase: NYR63_03510.
  L-Cysteine <=> Pyruvate. L-Cysteine + H2O <=> Hydrogen sulfide + Pyruvate + Ammonia (R00782, EC 4.4.1.13). Catalysed by cysteine-S-conjugate beta-lyase: metC.
  3-Sulfino-L-alanine => 3-Sulfinylpyruvate. 3-Sulfino-L-alanine + 2-Oxoglutarate <=> 3-Sulfinylpyruvate + L-Glutamate (R02619, EC 2.6.1.1). Catalysed by aspartate aminotransferase: NYR63_03400.
  L-Cysteine <=> Mercaptopyruvate. L-Cysteine + 2-Oxoglutarate <=> Mercaptopyruvate + Glutamate (R00896, EC 2.6.1.1). Catalysed by aspartate aminotransferase: NYR63_03400.
  L-Cysteate <=> 3-Sulfopyruvate. L-Cysteate + 2-Oxoglutarate <=> 3-Sulfopyruvate + L-Glutamate (R02433, EC 2.6.1.1). Catalysed by aspartate aminotransferase: NYR63_03400.
  L-Cystine => Thiocysteine. L-Cystine + H2O <=> Pyruvate + Ammonia + Thiocysteine (R02408, EC 4.4.1.13). Catalysed by cysteine-S-conjugate beta-lyase: metC.
  L-Serine => Dehydroalanine. L-Serine <=> Dehydroalanine + H2O (R00590, EC 4.3.1.17). Catalysed by L-serine dehydratase: NYR63_04660.
  O-Phospho-L-serine <=> 3-Phosphonooxypyruvate. O-Phospho-L-serine + 2-Oxoglutarate <=> 3-Phosphonooxypyruvate + L-Glutamate (R04173, EC 2.6.1.52). Catalysed by phosphoserine aminotransferase: serC (NYR63_03605).
  3-Phosphonooxypyruvate <=> 3-Phospho-D-glycerate. 3-Phospho-D-glycerate + NAD+ <=> 3-Phosphonooxypyruvate + NADH + H+ (R01513, EC 1.1.1.95). Catalysed by D-3-phosphoglycerate dehydrogenase / 2-oxoglutarate reductase: serA (NYR63_07690).
  O-Phospho-L-serine => L-Cysteine. O-Phospho-L-serine + Hydrogen sulfide <=> L-Cysteine + Orthophosphate (R07274, EC 2.5.1.47). Catalysed by cysteine synthase: cysK.
  (2R)-3-Sulfolactate <=> 3-Sulfopyruvate. (2R)-3-Sulfolactate + NAD+ <=> 3-Sulfopyruvate + NADH + H+ (R07136, EC 1.1.1.37). Catalysed by malate dehydrogenase: mdh (NYR63_06855).

The pathway described above: Cysteine and methionine metabolism - Actinobacillus genomosp. 1
KEGG pathway agp00270
Class: Metabolism > Amino acid metabolism

[Modules complete in this genome]
  Cysteine biosynthesis, serine => cysteine (M00021)
  Methionine biosynthesis, aspartate => homoserine => methionine (M00017)
